GMP biosynthesis in Janthinobacterium svalbardense

Class: Purine metabolism. Proteins placed by automatic annotation (unreviewed entries).

Sub-pathway: GMP from XMP (L-Gln route)
Step 1 of 1: GMP synthase (glutamine-hydrolyzing) (EC 6.3.5.2). Genes: guaA (CNX70_13680, A0A290WWM1)
  XMP + L-glutamine + ATP + H2O = GMP + L-glutamate + AMP + diphosphate + 2 H(+) [RHEA:11680]
